DNA replication - Vibrio cyclitrophicus
KEGG pathway vcc03030
Organism: Vibrio cyclitrophicus (Prokaryotes > Bacteria > other Gammaproteobacteria > Vibrio)
Projected from a reference pathway through KEGG orthologs, so not all of it need apply to this organism.
Class: Genetic Information Processing > Replication and repair

A complex network of interacting proteins and enzymes is required for DNA replication. Generally, DNA replication follows a multistep enzymatic pathway. At the DNA replication fork, a DNA helicase (DnaB or MCM complex) precedes the DNA synthetic machinery and unwinds the duplex parental DNA in cooperation with the SSB or RPA. On the leading strand, replication occurs continuously in a 5 to 3 direction, whereas on the lagging strand, DNA replication occurs discontinuously by synthesis and joining of short Okazaki fragments. In prokaryotes, the leading strand replication apparatus consists of a DNA polymerase (pol III core), a sliding clamp (beta), and a clamp loader (gamma delta complex). The DNA primase (DnaG) is needed to form RNA primers. Normally, during replication of the lagging-strand DNA template, an RNA primer is removed either by an RNase H or by the 5 to 3 exonuclease activity of DNA pol I, and the DNA ligase joins the Okazaki fragments. In eukaryotes, three DNA polymerases (alpha, delta, and epsilon) have been identified. DNA primase forms a permanent complex with DNA polymerase alpha. PCNA and RFC function as a clamp and a clamp loader. FEN 1 and RNase H1 remove the RNA from the Okazaki fragments and DNA ligase I joins the DNA.

Genes
* FAZ90_00930: 3'-5' exonuclease [K02342; EC 2.7.7.7]
* dnaQ (FAZ90_03960): DNA polymerase III subunit epsilon [K02342; EC 2.7.7.7]
* FAZ90_20010: 3'-5' exonuclease [K02342; EC 2.7.7.7]
* FAZ90_09015: 3'-5' exonuclease [K02342; EC 2.7.7.7]
* FAZ90_06565: 3'-5' exonuclease [K02342; EC 2.7.7.7]
* FAZ90_21335: 3'-5' exonuclease [K02342; EC 2.7.7.7]
* dnaE (FAZ90_03905): DNA polymerase III subunit alpha [K02337; EC 2.7.7.7]
* FAZ90_04645: DNA polymerase III subunit gamma/tau [K02343; EC 2.7.7.7]
* FAZ90_05165: DNA polymerase III subunit delta' [K02341; EC 2.7.7.7]
* holA (FAZ90_11420): DNA polymerase III subunit delta [K02340; EC 2.7.7.7]
* FAZ90_03180: DNA polymerase III subunit psi [K02344; EC 2.7.7.7]
* FAZ90_01935: DNA polymerase III subunit chi [K02339; EC 2.7.7.7]
* dnaN (FAZ90_00010): DNA polymerase III subunit beta [K02338; EC 2.7.7.7]
* FAZ90_13490: replicative DNA helicase [K02314; EC 5.6.2.3]
* dnaG (FAZ90_12925): DNA primase [K02316; EC 2.7.7.101]
* FAZ90_13305: single-stranded DNA-binding protein [K03111]
* FAZ90_02510: ribonuclease HI [K03469; EC 3.1.26.4]
* rnhA (FAZ90_03955): ribonuclease HI [K03469; EC 3.1.26.4]
* FAZ90_10305: ribonuclease HI [K03469; EC 3.1.26.4]
* rnhB (FAZ90_03900): ribonuclease HII [K03470; EC 3.1.26.4]
* polA (FAZ90_14615): DNA polymerase I [K02335; EC 2.7.7.7]
* ligA (FAZ90_04150): NAD-dependent DNA ligase LigA [K01972; EC 6.5.1.2]
